Non-phosphorylated Entner-Doudoroff pathway in Flaviflexus salsibiostraticola KCTC 33148

Genome GCF_003952265.1 (Actinomycetota); 6 of 11 orthologous groups present.

- Gdh, Glucose 1-dehydrogenase (COG1063; EC 1.1.1.47): EJO69_RS00980 (WP_126038010.1, 341 aa), EJO69_RS04945 (WP_126039855.1, 357 aa), EJO69_RS06430 (WP_126040338.1, 352 aa), EJO69_RS06520 (WP_164519890.1, 352 aa), EJO69_RS06545 (WP_245993514.1, 344 aa), EJO69_RS06575 (WP_126040387.1, 346 aa), EJO69_RS06645 (WP_126040411.1, 346 aa), EJO69_RS10010 (WP_126041479.1, 349 aa), EJO69_RS10140 (WP_126041523.1, 392 aa)
  (1) D-glucose + NADP(+) = D-glucono-1,5-lactone + NADPH + H(+). (2) D-glucose + NAD(+) = D-glucono-1,5-lactone + NADH + H(+)
- Gnl, Gluconolactonase (COG3386; EC 3.1.1.17): EJO69_RS06635 (WP_126040409.1, 279 aa)
  D-glucono-1,5-lactone + H2O = D-gluconate + H(+)
- GntK, Gluconate kinase (COG3265; EC 2.7.1.12): EJO69_RS08440 (WP_126040978.1, 168 aa)
  D-gluconate + ATP = 6-phospho-D-gluconate + ADP + H(+)
- GntF, Gluconate kinase (COG1070; EC 2.7.1.12): EJO69_RS01675 (WP_126038374.1, 506 aa), EJO69_RS02255 (WP_164519839.1, 505 aa), EJO69_RS06515 (WP_126040365.1, 517 aa), EJO69_RS06555 (WP_126040379.1, 521 aa), EJO69_RS06570 (WP_126040385.1, 502 aa), EJO69_RS06580 (WP_126040389.1, 492 aa), EJO69_RS06590 (WP_126040393.1, 500 aa), EJO69_RS06615 (WP_126042401.1, 514 aa), EJO69_RS08945 (WP_126041129.1, 518 aa), EJO69_RS10240 (WP_126041559.1, 507 aa), EJO69_RS11030 (WP_126041802.1, 523 aa)
  D-gluconate + ATP = 6-phospho-D-gluconate + ADP + H(+)
- Gad, Gluconate dehydratase (COG4948; EC 4.2.1.39): EJO69_RS06265 (WP_126040286.1, 329 aa)
  D-gluconate = 2-dehydro-3-deoxy-D-gluconate + H2O
- GarK, Glycerate 2-kinase (COG1929; EC 2.7.1.165): EJO69_RS00270 (WP_126037655.1, 386 aa), EJO69_RS01175 (WP_126038123.1, 319 aa)
  (R)-glycerate + ATP = (2R)-2-phosphoglycerate + ADP + H(+)
Not found in this genome: Gld (COG2303), CutA (COG1529), CutB (COG1319), CutC (COG2080), GckA (COG2379)
